Organism: Medicago truncatula
Source: MapMan bin assignment (PLAZA 5.0)

Genes assigned to this bin (1):
- Medtr3g080080

MapMan bin: Protein homeostasis > protein quality control > ER Quality Control (ERQC) machinery > BiP chaperone system > nucleotide exchange factor (Sil1)
Identifier: 19.1.1.2.6
Parent bin: Protein homeostasis > protein quality control > ER Quality Control (ERQC) machinery > BiP chaperone system
